# Phosphonate and phosphinate metabolism - Enterococcus raffinosus
KEGG pathway eraf00440
Organism: Enterococcus raffinosus (Prokaryotes > Bacteria > Bacilli > Enterococcus)
Derived from the reference map by orthology, which does not show that the pathway is active here.
Class: Metabolism > Metabolism of other amino acids

Natural products containing carbon-phosphorous bonds, so-called C-P compounds, are derivatives of phosphonate and phosphinate with substitution of alkyl group for hydrogen of phosphorus-hydrogen bonds. C-P compounds have been found in many organisms, but only protists and bacteria, mostly Actinobacteria, have biosynthetic capacity. A common reaction in the biosynthetic pathway is C-P bond forming reaction from phosphoenolpyruvate (PEP) to phosphonopyruvate (PnPy) catalyzed by PEP phosphomutase. 2-Aminoethylphosphonate (AEP) is the most abundant C-P compound in the natural world. AEP derivatives include phosphonoprotein, phosphonoglycan, and phosphonolipid. Other known C-P compounds are bioactive substances used in medicine (antibiotics) and agriculture (herbicide) such as fosfomycin, FR-33289, rhizocticin, and bialaphos.

## Reactions
- Phosphonoacetaldehyde => Acetaldehyde. Phosphonoacetaldehyde + H2O <=> Acetaldehyde + Orthophosphate (R00747, EC 3.11.1.1). Catalysed by phosphonoacetaldehyde hydrolase: J9537_14175.
- 2-Aminoethylphosphonate => Phosphonoacetaldehyde. 2-Aminoethylphosphonate + Pyruvate <=> Phosphonoacetaldehyde + L-Alanine (R04152, EC 2.6.1.37). Catalysed by 2-aminoethylphosphonate-pyruvate transaminase: phnW (J9537_14180).
